Lysosome - Cryptococcus tetragattii
KEGG pathway cteg04142
Organism: Cryptococcus tetragattii (Eukaryotes > Fungi > Basidiomycetes > Tremellomycetes)
Genes are placed on KEGG's reference pathway by orthology. The organism may not use every step.
Class: Cellular Processes > Transport and catabolism

Genes:
- I308_100523 (91987381): 1-phosphatidylinositol-3-phosphate 5-kinase [K00921; EC 2.7.1.150]
- I308_106101 (91992956): 1-phosphatidylinositol-3-phosphate 5-kinase [K00921; EC 2.7.1.150]
- I308_101180 (91988038): lysosomal acid lipase/cholesteryl ester hydrolase [K01052; EC 3.1.1.13]
- I308_102879 (91989735): palmitoyl-protein thioesterase [K01074; EC 3.1.2.22]
- I308_100785 (91987643): (RefSeq) hypothetical protein [K01379; EC 3.4.23.5]
- I308_102132 (91988990): cathepsin E [K01382; EC 3.4.23.34]
- I308_103901 (91990757): cathepsin E [K01382; EC 3.4.23.34]
- I308_101017 (91987875): V-type H+-transporting ATPase subunit H [K02144]
- I308_103296 (91990152): V-type H+-transporting ATPase subunit A [K02145; EC 7.1.2.2]
- I308_101287 (91988145): V-type H+-transporting ATPase subunit d [K02146]
- I308_104647 (91991503): (RefSeq) V-type proton ATPase subunit B [K02147]
- I308_101698 (91988556): V-type H+-transporting ATPase subunit C [K02148]
- I308_102326 (91989184): V-type H+-transporting ATPase subunit D [K02149]
- I308_101145 (91988003): V-type H+-transporting ATPase subunit E [K02150]
- I308_103716 (91990572): V-type H+-transporting ATPase subunit F [K02151]
- I308_103817 (91990673): V-type H+-transporting ATPase subunit G [K02152]
- I308_100235 (91987093): V-type H+-transporting ATPase subunit e [K02153]
- I308_100413 (91987271): (RefSeq) hypothetical protein [K02154]
- I308_102697 (91989553): V-type H+-transporting ATPase 16kDa proteolipid subunit [K02155]
- I308_105334 (91992190): V-type H+-transporting ATPase 16kDa proteolipid subunit [K02155]
- I308_105591 (91992446): V-type H+-transporting ATPase 21kDa proteolipid subunit [K03661]
- I308_106679 (91993534): (RefSeq) hypothetical protein [K04646]
- I308_103638 (91990494): serine/threonine-protein kinase mTOR [K07203; EC 2.7.11.1]
- I308_100375 (91987233): regulatory associated protein of mTOR [K07204]
- I308_102655 (91989511): regulatory associated protein of mTOR [K07204]
- I308_105066 (91991922): (RefSeq) hypothetical protein [K07897; EC 3.6.5.2]
- I308_103103 (91989959): ADP-ribosylation factor-like protein 8 [K07955]
- I308_106153 (91993008): target of rapamycin complex subunit LST8 [K08266]
- I308_102761 (91989617): (RefSeq) uncharacterized protein [K08515]
- I308_105971 (91992826): (RefSeq) hypothetical protein [K10089]
- I308_104769 (91991625): telomere length regulation protein [K11137]
- I308_104435 (91991291): (RefSeq) hypothetical protein [K11824]
- I308_101476 (91988334): AP-2 complex subunit beta-1 [K11825]
- I308_102482 (91989339): AP-2 complex subunit mu-1 [K11826]
- I308_106360 (91993215): AP-2 complex subunit sigma-1 [K11827]
- I308_106008 (91992863): sphingomyelin phosphodiesterase [K12350; EC 3.1.4.12]
- I308_103650 (91990506): hexosaminidase [K12373; EC 3.2.1.52]
- I308_102765 (91989621): (RefSeq) uncharacterized protein [K12386]
- I308_103962 (91990818): battenin [K12389]
- I308_102783 (91989639): AP-1 complex subunit gamma-1 [K12391]
- I308_106621 (91993476): AP-1 complex subunit beta-1 [K12392]
- I308_104227 (91991083): AP-1 complex subunit mu [K12393]
- I308_103100 (91989956): AP-1 complex subunit sigma 1/2 [K12394]
- I308_103434 (91990290): AP-3 complex subunit delta [K12396]
- I308_101725 (91988583): AP-3 complex subunit beta [K12397]
- I308_103935 (91990791): AP-3 complex subunit sigma [K12399]
- I308_100292 (91987150): ADP-ribosylation factor-binding protein GGA [K12404]
- I308_103636 (91990492): (RefSeq) hypothetical protein [K13289; EC 3.4.16.5]
- I308_105222 (91992078): (RefSeq) hypothetical protein [K13289; EC 3.4.16.5]
- I308_105382 (91992237): solute carrier family 36 (proton-coupled amino acid transporter) [K14209]
- I308_102410 (91989267): solute carrier family 29 (equilibrative nucleoside transporter), member 1/2/3 [K15014]
- I308_100923 (91987781): Ras-related GTP-binding protein A/B [K16185]
- I308_102322 (91989180): Ras-related GTP-binding protein C/D [K16186]
- I308_105450 (91992305): vacuolar protein sorting-associated protein 26A/B [K18466]
- I308_102799 (91989655): vacuolar protein sorting-associated protein 29 [K18467]
- I308_102004 (91988862): vacuolar protein sorting-associated protein 35 [K18468]
- I308_101900 (91988758): vacuolar protein sorting-associated protein 13A/C [K19525]
- I308_106406 (91993261): vacuolar protein sorting-associated protein 11 [K20179]
- I308_106782 (91993635): vacuolar protein sorting-associated protein 16 [K20180]
- I308_101789 (91988647): vacuolar protein sorting-associated protein 18 [K20181]
- I308_103343 (91990199): vacuolar protein sorting-associated protein 33A [K20182]
- I308_105739 (91992594): Vam6/Vps39-like protein vacuolar protein sorting-associated protein 39 [K20183]
- I308_104794 (91991650): vacuolar protein sorting-associated protein 41 [K20184]
- I308_106808 (91993661): TELO2-interacting protein 1 [K20403]
- I308_104942 (91991798): oxysterol-binding protein 1 [K20456]
- I308_103346 (91990202): phosphatidylinositol 3,5-bisphosphate 5-phosphatase [K22913; EC 3.1.3.-]
- I308_105216 (91992072): rabconnectin-3a [K24155]
- I308_103371 (91990227): rabconnectin-3b [K24738]
